# Alanine, aspartate and glutamate metabolism - Fusarium venenatum
KEGG pathway fvn00250
Organism: Fusarium venenatum (Eukaryotes > Fungi > Ascomycetes > Sordariomycetes)
Derived from the reference map by orthology, which does not show that the pathway is active here.
Class: Metabolism > Amino acid metabolism

GABA (gamma-Aminobutyrate) shunt (module M00027, complete in this genome):
1) L-Glutamate => 4-Aminobutanoate. L-Glutamate <=> 4-Aminobutanoate + CO2 (R00261, EC 4.1.1.15). Catalysed by glutamate decarboxylase: FVRRES_01896, FVRRES_04564, FVRRES_11784.
2) 4-Aminobutanoate <=> Succinate semialdehyde. 4-Aminobutanoate + 2-Oxoglutarate <=> Succinate semialdehyde + L-Glutamate (R01648, EC 2.6.1.19). Catalysed by 4-aminobutyrate aminotransferase / (S)-3-amino-2-methylpropionate transaminase: FVRRES_08537, FVRRES_11488.
3) Succinate semialdehyde => Succinate. Succinate semialdehyde + NAD+ + H2O <=> Succinate + NADH + H+ (R00713, EC 1.2.1.16). Catalysed by succinate-semialdehyde dehydrogenase / glutarate-semialdehyde dehydrogenase: FVRRES_01071, FVRRES_07260, FVRRES_11489. Alternatively: Succinate semialdehyde + NADP+ + H2O <=> Succinate + NADPH + H+ (R00714, EC 1.2.1.16, 1.2.1.79). Catalysed by succinate-semialdehyde dehydrogenase / glutarate-semialdehyde dehydrogenase: FVRRES_01071, FVRRES_07260, FVRRES_11489.

Further reactions:
L-Glutamate <=> Ammonia + 2-Oxoglutarate. L-Glutamate + NAD+ + H2O <=> 2-Oxoglutarate + Ammonia + NADH + H+ (R00243, EC 1.4.1.2). Catalysed by glutamate dehydrogenase: FVRRES_07173.
L-Glutamine + 2-Oxoglutarate => L-Glutamate. 2 L-Glutamate + NAD+ <=> L-Glutamine + 2-Oxoglutarate + NADH + H+ (R00093, EC 1.4.1.14). Catalysed by glutamate synthase (NADH): FVRRES_01748.
L-Glutamate <=> Ammonia + 2-Oxoglutarate. L-Glutamate + NADP+ + H2O <=> 2-Oxoglutarate + Ammonia + NADPH + H+ (R00248, EC 1.4.1.4). Catalysed by glutamate dehydrogenase (NADP+): FVRRES_11968.
L-Glutamate => L-Glutamine. ATP + L-Glutamate + Ammonia <=> ADP + Orthophosphate + L-Glutamine (R00253, EC 6.3.1.2). Catalysed by glutamine synthetase: FVRRES_00301, FVRRES_03722.
L-Glutamine => Ammonia + L-Glutamate. L-Glutamine + H2O <=> L-Glutamate + Ammonia (R00256, EC 6.3.5.5). Catalysed by carbamoyl-phosphate synthase large subunit: FVRRES_01496; carbamoyl-phosphate synthase small subunit: FVRRES_13176; carbamoyl-phosphate synthase / aspartate carbamoyltransferase: FVRRES_13081.
L-Glutamine => Carbamoyl phosphate. 2 ATP + L-Glutamine + HCO3- + H2O <=> 2 ADP + Orthophosphate + L-Glutamate + Carbamoyl phosphate (R00575, EC 6.3.5.5). Catalysed by carbamoyl-phosphate synthase large subunit: FVRRES_01496; carbamoyl-phosphate synthase small subunit: FVRRES_13176; carbamoyl-phosphate synthase / aspartate carbamoyltransferase: FVRRES_13081.
2-Oxoglutaramate => 2-Oxoglutarate. 2-Oxoglutaramate + H2O <=> 2-Oxoglutarate + Ammonia (R00269, EC 3.5.1.3). Catalysed by omega-amidase: FVRRES_03691.
L-Glutamine => D-Glucosamine 6-phosphate. L-Glutamine + D-Fructose 6-phosphate <=> L-Glutamate + D-Glucosamine 6-phosphate (R00768, EC 2.6.1.16). Catalysed by glutamine---fructose-6-phosphate transaminase (isomerizing): FVRRES_01477.
L-Glutamine => 5-Phosphoribosylamine. 5-Phosphoribosylamine + Diphosphate + L-Glutamate <=> L-Glutamine + 5-Phospho-alpha-D-ribose 1-diphosphate + H2O (R01072, EC 2.4.2.14). Catalysed by amidophosphoribosyltransferase: FVRRES_08983.
(S)-1-Pyrroline-5-carboxylate <=> L-Glutamate. (S)-1-Pyrroline-5-carboxylate + NAD+ + 2 H2O <=> L-Glutamate + NADH + H+ (R00707, EC 1.2.1.88). Catalysed by 1-pyrroline-5-carboxylate dehydrogenase: FVRRES_01414, FVRRES_05987.
(S)-1-Pyrroline-5-carboxylate <=> L-Glutamate. (S)-1-Pyrroline-5-carboxylate + NADP+ + 2 H2O <=> L-Glutamate + NADPH + H+ (R00708, EC 1.2.1.88). Catalysed by 1-pyrroline-5-carboxylate dehydrogenase: FVRRES_01414, FVRRES_05987.
L-Alanine <=> Pyruvate. L-Alanine + 2-Oxoglutarate <=> Pyruvate + L-Glutamate (R00258, EC 2.6.1.2). Catalysed by alanine transaminase: FVRRES_05044.
L-Alanine => Pyruvate. L-Alanine + Glyoxylate <=> Pyruvate + Glycine (R00369, EC 2.6.1.44). Catalysed by alanine-glyoxylate transaminase / serine-glyoxylate transaminase / serine-pyruvate transaminase: FVRRES_10268.
2-Oxosuccinamate => Oxaloacetate. 2-Oxosuccinamate + H2O <=> Oxaloacetate + Ammonia (R00348, EC 3.5.1.3). Catalysed by omega-amidase: FVRRES_03691.
L-Aspartate <=> Oxaloacetate. L-Aspartate + 2-Oxoglutarate <=> Oxaloacetate + L-Glutamate (R00355, EC 2.6.1.1). Catalysed by aspartate aminotransferase, cytoplasmic: FVRRES_04530, FVRRES_10517, FVRRES_10908, FVRRES_11072, FVRRES_12971; aspartate aminotransferase, mitochondrial: FVRRES_10103.
L-Aspartate => Oxaloacetate. L-Aspartate + H2O + Oxygen <=> Oxaloacetate + Ammonia + Hydrogen peroxide (R00357, EC 1.4.3.2). Catalysed by L-amino-acid oxidase: FVRRES_04066, FVRRES_04249.
L-Asparagine => L-Aspartate. L-Asparagine + H2O <=> L-Aspartate + Ammonia (R00485, EC 3.5.1.1). Catalysed by L-asparaginase: FVRRES_00772, FVRRES_03524, FVRRES_04314, FVRRES_10052.
L-Aspartate <=> L-Asparagine. ATP + L-Aspartate + L-Glutamine + H2O <=> AMP + Diphosphate + L-Asparagine + L-Glutamate (R00578, EC 6.3.5.4). Catalysed by asparagine synthase (glutamine-hydrolysing): FVRRES_03337, FVRRES_10841.
L-Aspartate => N6-(1,2-Dicarboxyethyl)-AMP. GTP + IMP + L-Aspartate <=> GDP + Orthophosphate + N6-(1,2-Dicarboxyethyl)-AMP (R01135, EC 6.3.4.4). Catalysed by adenylosuccinate synthase: FVRRES_03974, FVRRES_09089.
N6-(1,2-Dicarboxyethyl)-AMP => Fumarate. N6-(1,2-Dicarboxyethyl)-AMP <=> Fumarate + AMP (R01083, EC 4.3.2.2). Catalysed by adenylosuccinate lyase: FVRRES_13604.
L-Aspartate => N-Carbamoyl-L-aspartate. Carbamoyl phosphate + L-Aspartate <=> Orthophosphate + N-Carbamoyl-L-aspartate (R01397, EC 2.1.3.2). Catalysed by carbamoyl-phosphate synthase / aspartate carbamoyltransferase: FVRRES_13081.
L-Aspartate => N-(L-Arginino)succinate. ATP + L-Citrulline + L-Aspartate <=> AMP + Diphosphate + N-(L-Arginino)succinate (R01954, EC 6.3.4.5). Catalysed by argininosuccinate synthase: FVRRES_02328, FVRRES_09691, FVRRES_12491.
N-(L-Arginino)succinate => Fumarate. N-(L-Arginino)succinate <=> Fumarate + L-Arginine (R01086, EC 4.3.2.1). Catalysed by argininosuccinate lyase: FVRRES_07518.

Modules complete in this genome:
GABA (gamma-Aminobutyrate) shunt (M00027)
